Organism: Glycine max
Source: MapMan bin assignment (PLAZA 5.0)

Genes assigned to this bin (2):
- LOC100799130 (AUGMIN subunit 1)
- LOC100786040 (HAUS augmin-like complex subunit)

MapMan bin: Cytoskeleton organisation > microtubular network > microtubule Tubulin heterodimer formation > Augmin gamma-Tubulin Ring Complex recruiting complex > component AUG1
Identifier: 20.1.2.2.1
Parent bin: Cytoskeleton organisation > microtubular network > microtubule Tubulin heterodimer formation > Augmin gamma-Tubulin Ring Complex recruiting complex
